Archaeal ribosomal proteins in Streptococcus pneumoniae TIGR4 ATCC BAA-334

Genome GCF_000006885.1 (Bacilli); 1 of 33 orthologous groups present.

- Rpl7Ae, Ribosomal protein L7Ae (RNA K-turn-binding protein) (COG1358): SP_RS02725 (WP_001041390.1, 99 aa)
Not found in this genome: RPP1A (COG2058), RPL13 (COG4352), RPL14A (COG2163), RPL15A (COG1632), RPL18A (COG1727), RPL19A (COG2147), RPL20A (COG2157), RPL21A (COG2139), RPL24A (COG2075), RPL30E (COG1911), RPL31A (COG2097), Rpl32e (COG1717), RPL34A (COG2174), Rpl35A (COG2451), RPL43A (COG1997), RPL37A (COG2126), RPL39 (COG2167), RPL40A (COG1552), RPL42A (COG1631), RPS3A (COG1890), RPS4A (COG1471), RPS6A (COG2125), RPS8A (COG2007), RPS17A (COG1383), RPS19A (COG2238), RPS24A (COG2004), RPS25 (COG4901), RPS26B (COG4830), RPS27ae (COG1998), RPS27A (COG2051), RPS28A (COG2053), RPS30 (COG4919)
